Starch biosynthesis in Morella rubra

Class: Glycan biosynthesis. Proteins placed by automatic annotation (unreviewed entries).

Member: glucose-1-phosphate adenylyltransferase (EC 2.7.7.27). Genes: CJ030_MR8G016808 (A0A6A1UVE6), CJ030_MR7G011623 (A0A6A1V3K7), CJ030_MR6G005851 (A0A6A1V7C1)
  alpha-D-glucose 1-phosphate + ATP + H(+) = ADP-alpha-D-glucose + diphosphate [RHEA:12120]
Member: starch synthase (EC 2.4.1.21). Genes: CJ030_MR0G007453 (A0A6A1UJR3), CJ030_MR7G016729 (A0A6A1UXD7), CJ030_MR6G013926 (A0A6A1VHC2), CJ030_MR2G013172 (A0A6A1WCM7), CJ030_MR2G009199 (A0A6A1WHF9)
  [(1->4)-alpha-D-glucosyl](n) + ADP-alpha-D-glucose = [(1->4)-alpha-D-glucosyl](n+1) + ADP + H(+) [RHEA:18189]
Other members. Genes: CJ030_MR8G015369 (A0A6A1UTU5), CJ030_MR4G001391 (A0A6A1VR96), CJ030_MR4G022220 (A0A6A1VRW8), CJ030_MR3G018322 (A0A6A1W8J2), CJ030_MR2G005669 (A0A6A1WAE7), CJ030_MR3G018320 (A0A6A1WB22)
